DUMP biosynthesis in Bos taurus

Class: Pyrimidine metabolism. Proteins placed by automatic annotation (unreviewed entries).

Sub-pathway: dUMP from dCTP (dUTP route)
Step 2 of 2: dUTP diphosphatase (EC 3.6.1.23). Genes: DUT (Q2NKU1)
  dUTP + H2O = dUMP + diphosphate + H(+) [RHEA:10248]

Not placed at a step:
Other members. Genes: DUT (F6R6U7)
